Sphingolipid metabolism - Pedobacter steynii
KEGG pathway psty00600
Organism: Pedobacter steynii (Prokaryotes > Bacteria > Bacteroidota > Pedobacter)
The steps and any description are KEGG's general ones. This genome's genes are matched to them by orthology.
Class: Metabolism > Lipid metabolism

## Reactions
* Digalactosylceramide => Galactosylceramide. Digalactosylceramide + H2O <=> Galactosylceramide + D-Galactose (R04019, EC 3.2.1.22). Catalysed by alpha-galactosidase: BFS30_03740, BFS30_03745, BFS30_00195, BFS30_21025.
* Glucosylceramide => N-Acylsphingosine. Glucosylceramide + H2O <=> D-Glucose + N-Acylsphingosine (R01498, EC 3.2.1.45). Catalysed by glucosylceramidase: BFS30_13160, BFS30_02600, BFS30_16315.
* Lactosylceramide => Glucosylceramide. Lactosylceramide + H2O <=> Glucosylceramide + D-Galactose (R03355, EC 3.2.1.23). Catalysed by beta-galactosidase: BFS30_13495, BFS30_13545, BFS30_11650, BFS30_09255, BFS30_02980, BFS30_01175, BFS30_18115.
* Gangliotriaosylceramide-II3 sulfate => Lactosylceramide sulfate. Gangliotriaosylceramide-II3 sulfate + H2O <=> Lactosylceramide sulfate + N-Acetyl-D-galactosamine (R12963, EC 3.2.1.52). Catalysed by hexosaminidase: BFS30_17550, BFS30_06980, BFS30_04375, BFS30_20855, BFS30_00460, BFS30_23255, BFS30_00725, BFS30_14155, BFS30_14160, BFS30_18900, BFS30_23285, BFS30_16815, BFS30_08000.
* Globoside => alpha-D-Galactosyl-(1->4)-beta-D-galactosyl-(1->4)-beta-D-glucosyl-(1<->1)-ceramide. alpha-D-Galactosyl-(1->4)-beta-D-galactosyl-(1->4)-beta-D-glucosyl-(1<->1)-ceramide + N-Acetyl-D-galactosamine <=> Globoside + H2O (R04184, EC 3.2.1.52). Catalysed by hexosaminidase: BFS30_17550, BFS30_06980, BFS30_04375, BFS30_20855, BFS30_00460, BFS30_23255, BFS30_00725, BFS30_14155, BFS30_14160, BFS30_18900, BFS30_23285, BFS30_16815, BFS30_08000.
* alpha-D-Galactosyl-(1->4)-beta-D-galactosyl-(1->4)-beta-D-glucosyl-(1<->1)-ceramide => Lactosylceramide. alpha-D-Galactosyl-(1->4)-beta-D-galactosyl-(1->4)-beta-D-glucosyl-(1<->1)-ceramide + H2O <=> D-Galactose + Lactosylceramide (R03618, EC 3.2.1.22). Catalysed by alpha-galactosidase: BFS30_03740, BFS30_03745, BFS30_00195, BFS30_21025.
* N-Acetyl-D-galactosaminyl-(N-acetylneuraminyl)-D-galactosyl-D-glucosylceramide => GM3. N-Acetyl-D-galactosaminyl-(N-acetylneuraminyl)-D-galactosyl-D-glucosylceramide + H2O <=> GM3 + N-Acetyl-D-galactosamine (R04586, EC 3.2.1.52). Catalysed by hexosaminidase: BFS30_17550, BFS30_06980, BFS30_04375, BFS30_20855, BFS30_00460, BFS30_23255, BFS30_00725, BFS30_14155, BFS30_14160, BFS30_18900, BFS30_23285, BFS30_16815, BFS30_08000.
* GA2 => Lactosylceramide. GA2 + H2O <=> Lactosylceramide + N-Acetyl-D-galactosamine (R03492, EC 3.2.1.52). Catalysed by hexosaminidase: BFS30_17550, BFS30_06980, BFS30_04375, BFS30_20855, BFS30_00460, BFS30_23255, BFS30_00725, BFS30_14155, BFS30_14160, BFS30_18900, BFS30_23285, BFS30_16815, BFS30_08000.
* D-Glucosylsphingosine => Sphingosine. D-Glucosylsphingosine + H2O <=> D-Glucose + Sphingosine (R13178, EC 3.2.1.45). Catalysed by glucosylceramidase: BFS30_13160, BFS30_02600, BFS30_16315.
